A KEGG organism pathway
Organism: Carnobacterium viridans (Prokaryotes > Bacteria > Bacilli > Carnobacterium)
Derived from the reference map by orthology, which does not show that the pathway is active here.
Only part of this genome's gene assignments is listed here.

Reaction sequence 1
(1) D-Galactose <=> alpha-D-Galactose (R10619, EC 5.1.3.3). Catalysed by aldose 1-epimerase: LHA31_00865, LHA31_08565.
(2) alpha-D-Galactose => alpha-D-Galactose 1-phosphate. ATP + alpha-D-Galactose <=> ADP + alpha-D-Galactose 1-phosphate (R01092, EC 2.7.1.6). Catalysed by galactokinase: LHA31_08580.
(3) alpha-D-Galactose 1-phosphate + UDP-glucose <=> UDP-alpha-D-galactose + D-Glucose 1-phosphate. UDP-glucose + alpha-D-Galactose 1-phosphate <=> D-Glucose 1-phosphate + UDP-alpha-D-galactose (R00955, EC 2.7.7.12). Catalysed by UDPglucose--hexose-1-phosphate uridylyltransferase: galT (LHA31_08570).
(4) UDP-alpha-D-galactose <=> UDP-glucose. UDP-glucose <=> UDP-alpha-D-galactose (R00291, EC 5.1.3.2). Catalysed by UDP-glucose 4-epimerase: galE (LHA31_08575), galE (LHA31_11375).

Further reactions
- D-Tagatose 6-phosphate <=> D-Tagatose 1,6-bisphosphate. D-Tagatose 6-phosphate + ATP <=> D-Tagatose 1,6-bisphosphate + ADP (R03236, EC 2.7.1.11, 2.7.1.144). Catalysed by 6-phosphofructokinase 1: pfkA (LHA31_01715); tagatose 6-phosphate kinase: LHA31_08660.
- D-Tagatose 1,6-bisphosphate <=> Glycerone phosphate + D-Glyceraldehyde 3-phosphate (R01069, EC 4.1.2.40). Catalysed by tagatose 1,6-diphosphate aldolase: lacD (LHA31_08665), lacD (LHA31_08695), lacD (LHA31_12570).
- D-Tagatose 6-phosphate <=> D-Tagatose 1,6-bisphosphate. CTP + D-Tagatose 6-phosphate <=> CDP + D-Tagatose 1,6-bisphosphate (R03237, EC 2.7.1.11). Catalysed by 6-phosphofructokinase 1: pfkA.
- D-Tagatose 6-phosphate <=> D-Tagatose 1,6-bisphosphate. UTP + D-Tagatose 6-phosphate <=> UDP + D-Tagatose 1,6-bisphosphate (R03238, EC 2.7.1.11). Catalysed by 6-phosphofructokinase 1: pfkA.
- D-Tagatose 6-phosphate <=> D-Tagatose 1,6-bisphosphate. ITP + D-Tagatose 6-phosphate <=> IDP + D-Tagatose 1,6-bisphosphate (R03239, EC 2.7.1.11). Catalysed by 6-phosphofructokinase 1: pfkA.
- alpha-D-Glucose <=> alpha-D-Glucose 6-phosphate. ATP + alpha-D-Glucose <=> ADP + alpha-D-Glucose 6-phosphate (R01786, EC 2.7.1.2). Catalysed by glucokinase: LHA31_00255.
- Lactose => Lactose 6'-phosphate. Protein N(pi)-phospho-L-histidine + Lactose <=> Protein histidine + Lactose 6'-phosphate (R04393, EC 2.7.1.207). Catalysed by lactose PTS system EIICB component: LHA31_12600.
- Lactose 6'-phosphate => D-Galactose 6-phosphate. Lactose 6'-phosphate + H2O <=> beta-D-Glucose + D-Galactose 6-phosphate (R03256, EC 3.2.1.85). Catalysed by 6-phospho-beta-galactosidase: lacG (LHA31_12605).
- D-Galactose 6-phosphate <=> D-Tagatose 6-phosphate (R03240, EC 5.3.1.26). Catalysed by galactose-6-phosphate isomerase: lacA (LHA31_08650), lacB (LHA31_08655), lacB (LHA31_12580), lacA (LHA31_12585).
- Galactan => D-Galactose. Galactan + H2O <=> D-Galactose + Galactan (R01105, EC 3.2.1.23). Catalysed by beta-galactosidase: LHA31_08595, LHA31_09385.
- alpha-D-Galactosyl-(1->3)-1D-myo-inositol <=> D-Galactose + myo-Inositol. alpha-D-Galactosyl-(1->3)-1D-myo-inositol + H2O <=> myo-Inositol + D-Galactose (R01194, EC 3.2.1.22). Catalysed by alpha-galactosidase: LHA31_12545.
- Raffinose => Sucrose. Raffinose + H2O <=> D-Galactose + Sucrose (R01103, EC 3.2.1.22). Catalysed by alpha-galactosidase: LHA31_12545.
- Sucrose => D-Glucose + D-Fructose. Sucrose + H2O <=> D-Fructose + D-Glucose (R00801, EC 3.2.1.20, 3.2.1.26). Catalysed by alpha-glucosidase: LHA31_12020, LHA31_12025; beta-fructofuranosidase: LHA31_09395, LHA31_12530.
- Raffinose => Melibiose. Raffinose + H2O <=> Melibiose + D-Fructose (R02410, EC 3.2.1.26). Catalysed by beta-fructofuranosidase: LHA31_09395, LHA31_12530.
- Melibiose => D-Galactose + D-Glucose. Melibiose + H2O <=> D-Galactose + D-Glucose (R01101, EC 3.2.1.22). Catalysed by alpha-galactosidase: LHA31_12545.
- Stachyose => D-Galactose + Raffinose. Stachyose + H2O <=> Raffinose + D-Galactose (R03634, EC 3.2.1.22). Catalysed by alpha-galactosidase: LHA31_12545.
- Stachyose => D-Gal alpha 1->6D-Gal alpha 1->6D-Glucose. Stachyose + H2O <=> D-Gal alpha 1->6D-Gal alpha 1->6D-Glucose + D-Fructose (R03635, EC 3.2.1.26). Catalysed by beta-fructofuranosidase: LHA31_09395, LHA31_12530.
- D-Gal alpha 1->6D-Gal alpha 1->6D-Glucose => Melibiose + D-Galactose. D-Gal alpha 1->6D-Gal alpha 1->6D-Glucose + H2O <=> D-Galactose + Melibiose (R05549, EC 3.2.1.22). Catalysed by alpha-galactosidase: LHA31_12545.
- D-Glucose 1-phosphate <=> UDP-glucose. UTP + D-Glucose 1-phosphate <=> Diphosphate + UDP-glucose (R00289, EC 2.7.7.9). Catalysed by UTP--glucose-1-phosphate uridylyltransferase: galU (LHA31_05200), galU (LHA31_11480).
- D-Glucose 1-phosphate <=> alpha-D-Glucose 6-phosphate (R00959, EC 5.4.2.2). Catalysed by phosphoglucomutase: LHA31_05185.
- 3-beta-D-Galactosyl-sn-glycerol <=> Glycerol + D-Galactose. 3-beta-D-Galactosyl-sn-glycerol + H2O <=> D-Galactose + Glycerol (R01104, EC 3.2.1.22). Catalysed by alpha-galactosidase: LHA31_12545.
- Epimelibiose <=> D-Mannose + D-Galactose. Epimelibiose + H2O <=> D-Mannose + D-Galactose (R01329, EC 3.2.1.22). Catalysed by alpha-galactosidase: LHA31_12545.
- Melibiitol <=> D-Sorbitol + D-Galactose. Melibiitol + H2O <=> D-Sorbitol + D-Galactose (R02926, EC 3.2.1.22). Catalysed by alpha-galactosidase: LHA31_12545.
- D-Galactosamine 6-phosphate => D-Tagatose 6-phosphate. D-Galactosamine 6-phosphate + H2O <=> D-Tagatose 6-phosphate + Ammonia (R08365, EC 3.5.99.-). Catalysed by D-galactosamine 6-phosphate deaminase/isomerase: LHA31_08620.

This pathway is Galactose metabolism - Carnobacterium viridans.
KEGG pathway cvd00052
Class: Metabolism > Carbohydrate metabolism

Modules complete in this genome
- Galactose degradation, Leloir pathway, galactose => alpha-D-glucose-1P (M00632)
- UDP-Gal biosynthesis, Gal => UDP-Gal (M00554)
